Pyrimidine metabolism in Gordonia soli NBRC 108243
Subsystem of EMBL GEMs Gordonia soli NBRC 108243, a genome-scale metabolic model of Gordonia soli NBRC 108243. It holds 3 reactions and 2 genes.
The model file names no subsystems; reactions are grouped by the subsystem or pathway that their identifiers have in BiGG, VMH, KEGG or MetaCyc, so a group may be only a fragment of its pathway.

- CTP + H+ + H2O => Ammonium + UTP in the cytosol. DCTP deaminase (EC 3.5.4.13), encoded by WP_007618749.1.
- Cytidine + ITP => CMP + H+ + IDP in the cytosol. ITP:cytidine 5'-phosphotransferase (EC 2.7.1.48), encoded by WP_007623190.1.
- ITP + Uridine => H+ + IDP + UMP in the cytosol. Uridine kinase (ITP:Uridine) (EC 2.7.1.48), encoded by WP_007623190.1.

Genes: WP_007618749.1, WP_007623190.1